Chloroalkane and chloroalkene degradation - Alkalilimnicola ehrlichii
KEGG pathway aeh00625
Organism: Alkalilimnicola ehrlichii (Prokaryotes > Bacteria > other Gammaproteobacteria > Alkalilimnicola)
Genes are placed on KEGG's reference pathway by orthology. The organism may not use every step.
Class: Metabolism > Xenobiotics biodegradation and metabolism

Reactions
* 2-Chloroethanol => Chloroacetaldehyde. 2-Chloroethanol + 2 Ferricytochrome c <=> Chloroacetaldehyde + 2 Ferrocytochrome c + 2 H+ (R05285, EC 1.1.2.8). Catalysed by alcohol dehydrogenase (cytochrome c): Mlg_2729.
* trans-3-Chloro-2-propene-1-ol => trans-3-Chloroallyl aldehyde. trans-3-Chloro-2-propene-1-ol + NAD+ <=> trans-3-Chloroallyl aldehyde + NADH + H+ (R05233, EC 1.1.1.1). Catalysed by alcohol dehydrogenase, propanol-preferring: Mlg_1412.
* cis-3-Chloro-2-propene-1-ol => cis-3-Chloroallyl aldehyde. cis-3-Chloro-2-propene-1-ol + NAD+ <=> cis-3-Chloroallyl aldehyde + NADH + H+ (R05234, EC 1.1.1.1). Catalysed by alcohol dehydrogenase, propanol-preferring: Mlg_1412.
